DTTP biosynthesis in Testicularia cyperi

Class: Pyrimidine metabolism. Proteins placed by automatic annotation (unreviewed entries).

Member: thymidylate synthase (EC 2.1.1.45). Genes: BCV70DRAFT_178588 (A0A317XN60)
  dUMP + (6R)-5,10-methylene-5,6,7,8-tetrahydrofolate = 7,8-dihydrofolate + dTMP [RHEA:12104]
